Sulfur metabolism - Gelria sp. Kuro-4
KEGG pathway gek00920
Organism: Gelria sp. Kuro-4 (Prokaryotes > Bacteria > Clostridia > Gelria)
Derived from the reference map by orthology, which does not show that the pathway is active here.
Only part of this genome's gene assignments is listed here.
Class: Metabolism > Energy metabolism

Sulfur is an essential element for life and the metabolism of organic sulfur compounds plays an important role in the global sulfur cycle. Sulfur occurs in various oxidation states ranging from +6 in sulfate to -2 in sulfide (H2S). Sulfate reduction can occur in both an energy consuming assimilatory pathway and an energy producing dissimilatory pathway. The assimilatory pathway, which is found in a wide range of organisms, produces reduced sulfur compounds for the biosynthesis of S-containing amino acids and does not lead to direct excretion of sulfide. In the dissimilatory pathway, which is restricted to obligatory anaerobic bacterial and archaeal lineages, sulfate (or sulfur) is the terminal electron acceptor of the respiratory chain producing large quantities of inorganic sulfide. Both pathways start from the activation of sulfate by reaction with ATP to form adenylyl sulfate (APS). In the assimilatory pathway APS is converted to 3'-phosphoadenylyl sulfate (PAPS) and then reduced to sulfite, and sulfite is further reduced to sulfide by the assimilatory sulfite reductase. In the dissimilatory pathway APS is directly reduced to sulfite, and sulfite is further reduced to sulfide by the dissimilatory sulfite reductase. The capacity for oxidation of sulfur is quite widespread among bacteria and archaea, comprising phototrophs and chemolithoautotrophs. The SOX (sulfur-oxidation) system is a well-known sulfur oxidation pathway and is found in both photosynthetic and non-photosynthetic sulfur-oxidizing bacteria. Green sulfur bacteria and purple sulfur bacteria carry out anoxygenic photosynthesis with reduced sulfur compounds such as sulfide and elemental sulfur, as well as thiosulfate (in some species with the SOX system), as the electron donor for photoautotrophic growth. In some chemolithoautotrophic sulfur oxidizers (such as Thiobacillus denitrificans), it has been suggested that dissimilatory sulfur reduction enzymes operate in the reverse direction, forming a sulfur oxidation pathway from sulfite to APS and then to sulfate.

## Cysteine biosynthesis, serine => cysteine (module M00021, complete in this genome)
1. L-Serine => O-Acetyl-L-serine. L-Serine + Acetyl-CoA <=> O-Acetyl-L-serine + CoA (R00586, EC 2.3.1.30). Catalysed by serine O-acetyltransferase: kuro4_12570.
2. O-Acetyl-L-serine + Hydrogen sulfide => L-Cysteine. O-Acetyl-L-serine + Hydrogen sulfide <=> L-Cysteine + Acetate (R00897, EC 2.5.1.47). Catalysed by cysteine synthase: cysK1 (kuro4_12560), cysM (kuro4_14770).

## Further reactions
* 3'-Phosphoadenylyl sulfate => Adenylyl sulfate. 3'-Phosphoadenylyl sulfate + H2O <=> Adenylyl sulfate + Orthophosphate (R00508, EC 3.1.3.7). Catalysed by bifunctional oligoribonuclease and PAP phosphatase NrnA: kuro4_17480.
* L-Homoserine => O-Succinyl-L-homoserine. Succinyl-CoA + L-Homoserine <=> CoA + O-Succinyl-L-homoserine (R01777, EC 2.3.1.46). Catalysed by homoserine O-acetyltransferase/O-succinyltransferase: metX (kuro4_11290).

## Other genes on the map
* kuro4_08610: nitrate ABC transporter ATP-binding protein [K15555; EC 7.6.2.14]
* kuro4_08690: ABC transporter ATP-binding protein [K15555; EC 7.6.2.14]
* kuro4_09680: nitrate ABC transporter ATP-binding protein [K15555; EC 7.6.2.14]

## Modules complete in this genome
* Cysteine biosynthesis, serine => cysteine (M00021)
